S-adenosyl-L-methionine biosynthesis in Pseudoxanthomonas composti

Class: Amino-acid biosynthesis. Proteins placed by automatic annotation (unreviewed entries).

Sub-pathway: S-adenosyl-L-methionine from L-methionine
Step 1 of 1: methionine adenosyltransferase (EC 2.5.1.6). Genes: metK (EPA99_02605, A0A4Q1JZH2)
  L-methionine + ATP + H2O = S-adenosyl-L-methionine + phosphate + diphosphate [RHEA:21080]
